A KEGG organism pathway
Organism: Talpa occidentalis (Iberian mole) (Eukaryotes > Animals > Mammals > Eulipotyphla)
The steps and any description are KEGG's general ones. This genome's genes are matched to them by orthology.

Interactions and regulation (reference wiring, genes placed by orthology):
  Key: -> activation, -| inhibition, => induced expression, =| repressed expression, --- binding, -+- dissociation, ..> indirect effect, -/- lost interaction, ... state change.
  TGFB1 group (TGFB1, TGFB2, TGFB3, 119248636 [TGFB1]) -> TGFBR1/TGFBR2
  TGFBR1/TGFBR2 -> SMAD3
  ADP -> STK11
  STK11 -> PRKAA2 group (PRKAA2, PRKAA1, PRKAB2, PRKAB1, PRKAG1, PRKAG2, PRKAG3); FOXO1 group (FOXO1, FOXO3, FOXO4, FOXO6) (phosphorylation)
  PRKAA2 group -> FOXO1 group (phosphorylation)
  AMP -> STK11
  SMAD4 -> SMAD3
  MAPK8 group (MAPK8, MAPK9, MAPK10, 119256545 [JNK]) -> FOXO1 group (phosphorylation)
  STK4 -> FOXO1 group (phosphorylation)
  NLK -| FOXO1 group (phosphorylation)
  IGF1 -> IGF1R
  IGF1R -> IRS1 group (IRS1, IRS2, IRS4, 119242334 [IRS3])
  IRS1 group -> PIK3CD group (PIK3CD, PIK3CA, PIK3CB, PIK3R3, PIK3R2, PIK3R1)
  PIK3CD group -> Phosphatidylinositol-3,4,5-trisphosphate
  Phosphatidylinositol-3,4,5-trisphosphate -> PDPK1
  PDPK1 -> CHUK/IKBKB; AKT1/AKT3/AKT2; SGK1/SGK2/SGK3 (phosphorylation)
  SGK1/SGK2/SGK3 -| FOXO1 group (phosphorylation)
  AKT1/AKT3/AKT2 -> CHUK/IKBKB (phosphorylation)
  AKT1/AKT3/AKT2 -| FOXO1 group (phosphorylation)
  CHUK/IKBKB -| FOXO1 group (phosphorylation)
  CHUK/IKBKB -| PTEN
  PTEN -| Phosphatidylinositol-3,4,5-trisphosphate (dephosphorylation)
  INS -> INSR
  INSR -> IRS1 group
  SETD7 -| FOXO1 group (methylation)
  L-Glutamate -> GRM1
  GRM1 --- HOMER3/HOMER2/HOMER1; AGAP2
  HOMER3/HOMER2/HOMER1 -> PIK3CD group (indirect effect)
  AGAP2 -> PIK3CD group (indirect effect)
  IL6 -> STAT3 (indirect effect)
  STAT3 -> FOXO1 group
  IL10 -> STAT3 (indirect effect)
  CSNK1E -> FOXO1 group (phosphorylation)
  MAPK12 group (MAPK12, MAPK11, MAPK14, MAPK13) -> FOXO1 group (phosphorylation)
  CDK2 -| FOXO1 group (phosphorylation)
  PRMT1 -> FOXO1 group (methylation)
  USP7 -| FOXO1 group
  FOXO1 group => CCNB1 group (CCNB1, CCNB2, CCNB3, 119260933 [CCNB1], 119253287 [CCNB2]); CCND1/CCND2/119246910 [CCND1]; CCNG2; 119231947 [CDKN2B]/119232261 [CDKN2B]; CDKN2D; CDKN1A; CDKN1B; RBL2; PLK1 group (PLK1, PLK2, PLK3, PLK4); GADD45G/GADD45A/GADD45B; FASLG; BCL2L11; TNFSF10; BCL6; BNIP3; ATG12; GABARAP/GABARAPL1/GABARAPL2; CAT; SOD2; ATM; PCK2/PCK1; G6PC1/G6PC3/G6PC2; IL7R; KLF2; S1PR1/S1PR4; RAG1/RAG2; FBXO32/FBXO25; DEPP1
  EGF -> EGFR
  EGFR -> GRB2
  GRB2 -> SOS2/SOS1
  SOS2/SOS1 -> HRAS/KRAS/NRAS
  HRAS/KRAS/NRAS -> BRAF/RAF1/ARAF
  BRAF/RAF1/ARAF -> MAP2K1/MAP2K2 (phosphorylation)
  MAP2K1/MAP2K2 -> MAPK1/MAPK3 (phosphorylation)
  MAPK1/MAPK3 -| FOXO1 group (phosphorylation)

Genes:
  PIK3CD (119236721): phosphatidylinositol 4,5-bisphosphate 3-kinase catalytic subunit delta isoform [K00922; EC 2.7.1.153]
  PIK3CA (119257304): phosphatidylinositol 4,5-bisphosphate 3-kinase catalytic subunit alpha isoform [K00922; EC 2.7.1.153]
  PIK3CB (119257726): phosphatidylinositol 4,5-bisphosphate 3-kinase catalytic subunit beta isoform isoform X1 [K00922; EC 2.7.1.153]
  G6PC1 (119230428): glucose-6-phosphatase catalytic subunit 1 isoform X1 [K01084; EC 3.1.3.9]
  G6PC3 (119230539): glucose-6-phosphatase 3 isoform X1 [K01084; EC 3.1.3.9]
  G6PC2 (119254775): glucose-6-phosphatase 2 isoform X1 [K01084; EC 3.1.3.9]
  PTEN (119234402): phosphatidylinositol 3,4,5-trisphosphate 3-phosphatase and dual-specificity protein phosphatase PTEN [K01110; EC 3.1.3.16, 3.1.3.48, 3.1.3.67]
  PCK2 (119238940): phosphoenolpyruvate carboxykinase [GTP], mitochondrial isoform X1 [K01596; EC 4.1.1.32]
  PCK1 (119254664): phosphoenolpyruvate carboxykinase, cytosolic [GTP] isoform X1 [K01596; EC 4.1.1.32]
  CDK2 (119248037): cyclin-dependent kinase 2 isoform X1 [K02206; EC 2.7.11.22]
  PIK3R3 (119237093): phosphatidylinositol 3-kinase regulatory subunit gamma isoform X1 [K02649]
  PIK3R2 (119241117): phosphatidylinositol 3-kinase regulatory subunit beta [K02649]
  PIK3R1 (119260810): phosphatidylinositol 3-kinase regulatory subunit alpha isoform X1 [K02649]
  HRAS (119249824): GTPase HRas isoform X1 [K02833]
  SOS2 (119239071): son of sevenless homolog 2 [K03099]
  SOS1 (119259378): son of sevenless homolog 1 isoform X1 [K03099]
  CAT (119255369): catalase [K03781; EC 1.11.1.6]
  SKP2 (119261442): S-phase kinase-associated protein 2 isoform X1 [K03875]
  S1PR1 (119236435): sphingosine 1-phosphate receptor 1 [K04288]
  S1PR4 (119239840): sphingosine 1-phosphate receptor 4 [K04293]
  EGF (119243624): pro-epidermal growth factor isoform X1 [K04357]
  EGFR (119231744): epidermal growth factor receptor isoform X1 [K04361; EC 2.7.10.1]
  GRB2 (119232938): growth factor receptor-bound protein 2 [K04364]
  BRAF (119247810): serine/threonine-protein kinase B-raf isoform X1 [K04365; EC 2.7.11.1]
  RAF1 (119255730): RAF proto-oncogene serine/threonine-protein kinase isoform X1 [K04366; EC 2.7.11.1]
  MAP2K1 (119238768): dual specificity mitogen-activated protein kinase kinase 1 isoform X1 [K04368; EC 2.7.12.2]
  MAP2K2 (119240577): dual specificity mitogen-activated protein kinase kinase 2 [K04369; EC 2.7.12.2]
  MAPK1 (119234388): mitogen-activated protein kinase 1 [K04371; EC 2.7.11.24]
  MAPK3 (119241775): LOW QUALITY PROTEIN: mitogen-activated protein kinase 3 [K04371; EC 2.7.11.24]
  TGFBR2 (119257560): TGF-beta receptor type-2 [K04388; EC 2.7.11.30]
  FASLG (119240071): tumor necrosis factor ligand superfamily member 6 [K04389]
  GADD45G (119230627): growth arrest and DNA damage-inducible protein GADD45 gamma [K04402]
  GADD45A (119235315): growth arrest and DNA damage-inducible protein GADD45 alpha [K04402]
  GADD45B (119240543): growth arrest and DNA damage-inducible protein GADD45 beta [K04402]
  STK4 (119235779): serine/threonine kinase 4 [K04411]
  MAPK8 (119234816): mitogen-activated protein kinase 8 isoform X1 [K04440; EC 2.7.11.24]
  MAPK9 (119236621): mitogen-activated protein kinase 9 isoform X1 [K04440; EC 2.7.11.24]
  119256545: mitogen-activated protein kinase 8 isoform X1 [K04440; EC 2.7.11.24]
  MAPK10 (119261431): mitogen-activated protein kinase 10 isoform X2 [K04440; EC 2.7.11.24]
  MAPK12 (119247132): mitogen-activated protein kinase 12 [K04441; EC 2.7.11.24]
  MAPK11 (119247133): mitogen-activated protein kinase 11 isoform X2 [K04441; EC 2.7.11.24]
  MAPK14 (119252387): mitogen-activated protein kinase 14 isoform X1 [K04441; EC 2.7.11.24]
  MAPK13 (119252388): mitogen-activated protein kinase 13 [K04441; EC 2.7.11.24]
  AKT1 (119239481): RAC-alpha serine/threonine-protein kinase [K04456; EC 2.7.11.1]
  AKT3 (119244519): RAC-gamma serine/threonine-protein kinase isoform X3 [K04456; EC 2.7.11.1]
  AKT2 (119249321): RAC-beta serine/threonine-protein kinase [K04456; EC 2.7.11.1]
  CHUK (119233588): inhibitor of nuclear factor kappa-B kinase subunit alpha isoform X2 [K04467; EC 2.7.11.10]
  NLK (119232042): serine/threonine-protein kinase NLK [K04468; EC 2.7.11.24]
  CREBBP (119241984): LOW QUALITY PROTEIN: CREB-binding protein [K04498; EC 2.3.1.48]
  EP300 (119247225): histone acetyltransferase p300 [K04498; EC 2.3.1.48]
  SMAD4 (119243034): mothers against decapentaplegic homolog 4 [K04501]
  119246910: G1/S-specific cyclin-D1 [K04503]
  CCND1 (119249876): G1/S-specific cyclin-D1 [K04503]
  INS (119249861): LOW QUALITY PROTEIN: insulin [K04526]
  INSR (119240421): insulin receptor isoform X1 [K04527; EC 2.7.10.1]
  SOD2 (119252977): superoxide dismutase [Mn], mitochondrial [K04564; EC 1.15.1.1]
  GRM1 (119252954): metabotropic glutamate receptor 1 [K04603]
  TGFBR1 (119232800): TGF-beta receptor type-1 isoform X1 [K04674; EC 2.7.11.30]
  119231947: cyclin-dependent kinase inhibitor 2B [K04685]
  119232261: cyclin-dependent kinase inhibitor 2B [K04685]
  STAT3 (119232887): signal transducer and activator of transcription 3 isoform X1 [K04692]
  TNFSF10 (119257290): tumor necrosis factor ligand superfamily member 10 [K04721]
  ATM (119240886): serine-protein kinase ATM [K04728; EC 2.7.11.1]
  IL7R (119261071): interleukin-7 receptor subunit alpha isoform X1 [K05072]
  IGF1R (119245137): insulin-like growth factor 1 receptor isoform X1 [K05087; EC 2.7.10.1]
  IL6 (119243289): interleukin-6 [K05405]
  IL10 (119233943): interleukin-10 [K05443]
  IGF1 (119247369): insulin-like growth factor I isoform X1 [K05459]
  CCNB1 (119260871): G2/mitotic-specific cyclin-B1 [K05868]
  119260933: G2/mitotic-specific cyclin-B1 [K05868]
  PDPK1 (119242012): 3-phosphoinositide-dependent protein kinase 1 [K06276; EC 2.7.11.1]
  CDKN2D (119239992): cyclin-dependent kinase 4 inhibitor D [K06623]
  CDKN1B (119247697): cyclin-dependent kinase inhibitor 1B [K06624]
  CDKN1A (119252397): cyclin-dependent kinase inhibitor 1 [K06625]
  PLK1 (119241821): serine/threonine-protein kinase PLK1 [K06631; EC 2.7.11.21]
  MDM2 (119247528): E3 ubiquitin-protein ligase Mdm2 isoform X1 [K06643; EC 2.3.2.27]
  IRS2 (119259653): LOW QUALITY PROTEIN: insulin receptor substrate 2 [K07187]
  SLC2A4 (119232046): solute carrier family 2, facilitated glucose transporter member 4 [K07191]
  PRKAA2 (119235081): 5'-AMP-activated protein kinase catalytic subunit alpha-2 isoform X1 [K07198; EC 2.7.11.31]
  PRKAA1 (119260486): 5'-AMP-activated protein kinase catalytic subunit alpha-1 isoform X1 [K07198; EC 2.7.11.31]
  PRKAB2 (119235510): LOW QUALITY PROTEIN: 5'-AMP-activated protein kinase subunit beta-2 [K07199]
  PRKAB1 (119244924): 5'-AMP-activated protein kinase subunit beta-1 [K07199]
  PRKAG1 (119247883): 5'-AMP-activated protein kinase subunit gamma-1 isoform X1 [K07200]
  PRKAG2 (119249017): 5'-AMP-activated protein kinase subunit gamma-2 isoform X5 [K07200]
  PRKAG3 (119256218): 5'-AMP-activated protein kinase subunit gamma-3 isoform X1 [K07200]
  FOXO1 (119258862): forkhead box protein O1 [K07201]
  IKBKB (119257853): inhibitor of nuclear factor kappa-B kinase subunit beta isoform X2 [K07209; EC 2.7.11.10]
  STK11 (119240488): serine/threonine-protein kinase STK11 isoform X2 [K07298; EC 2.7.11.1]
  KRAS (119247626): GTPase KRas isoform X1 [K07827]
  NRAS (119236713): GTPase NRas [K07828]
  ATG12 (119243573): ubiquitin-like protein ATG12 [K08336]
  GABARAP (119232276): gamma-aminobutyric acid receptor-associated protein [K08341]
  GABARAPL1 (119247721): gamma-aminobutyric acid receptor-associated protein-like 1 isoform X2 [K08341]
  GABARAPL2 (119249089): gamma-aminobutyric acid receptor-associated protein-like 2 [K08341]
  ARAF (119246187): serine/threonine-protein kinase A-Raf [K08845; EC 2.7.11.1]
  PLK2 (119260858): serine/threonine-protein kinase PLK2 [K08861; EC 2.7.11.21]
  PLK3 (119236492): serine\/threonine-protein kinase PLK3 [K08862; EC 2.7.11.21]
  PLK4 (119233699): serine/threonine-protein kinase PLK4 isoform X3 [K08863; EC 2.7.11.21]
  CSNK1E (119247269): casein kinase I isoform X1 [K08960; EC 2.7.11.1]
  FOXG1 (119238246): forkhead box protein G [K09385]
  FOXO3 (119252757): forkhead box protein O3 isoform X1 [K09408]
  CCNG2 (119260908): cyclin G2 [K10146]
  CCND2 (119247816): G1/S-specific cyclin-D2 [K10151]
  FBXO32 (119238359): F-box only protein 32 [K10305]
  FBXO25 (119258299): F-box only protein 25 isoform X2 [K10305]
  RAG1 (119254533): V(D)J recombination-activating protein 1 [K10628; EC 2.3.2.27]
  RAG2 (119255352): recombination-activating protein 2 [K10988]
  SIRT1 (119233504): NAD-dependent protein deacetylase sirtuin-1 isoform X1 [K11411; EC 2.3.1.286]
  SETD7 (119233342): histone-lysine N-methyltransferase SETD7 [K11431; EC 2.1.1.364]
  PRMT1 (119249595): protein arginine N-methyltransferase 1 isoform X1 [K11434; EC 2.1.1.319]
  USP7 (119241943): ubiquitin carboxyl-terminal hydrolase 7 isoform X1 [K11838; EC 3.4.19.12]
  FOXO4 (119246094): forkhead box protein O4 [K12358]
  SGK1 (119252895): serine/threonine-protein kinase Sgk1 isoform X1 [K13302; EC 2.7.11.1]
  SGK2 (119235558): serine/threonine-protein kinase Sgk2 [K13303; EC 2.7.11.1]
  SGK3 (119240947): serine/threonine-protein kinase Sgk3 [K13304; EC 2.7.11.1]
  119248636: transforming growth factor beta-1 [K13375]
  TGFB1 (119249350): transforming growth factor beta-1 proprotein isoform X1 [K13375]
  TGFB2 (119234883): transforming growth factor beta-2 proprotein isoform X1 [K13376]
  TGFB3 (119239348): transforming growth factor beta-3 proprotein [K13377]
  HOMER3 (119241141): homer [K15010]
  HOMER2 (119244256): homer [K15010]
  HOMER1 (119261412): homer [K15010]
  BNIP3 (119233598): BCL2/adenovirus E1B 19 kDa protein-interacting protein 3 [K15464]
  BCL6 (119257385): B-cell lymphoma 6 protein [K15618]
  IRS1 (119256266): insulin receptor substrate 1 [K16172]
  RBL2 (119248895): retinoblastoma-like protein 2 [K16332]
  BCL2L11 (119259202): bcl-2-like protein 11 isoform X2 [K16341]
  119242334: insulin receptor substrate 3 [K17445]
  IRS4 (119245973): LOW QUALITY PROTEIN: insulin receptor substrate 4 [K17446]
  KLF2 (119240034): krueppel-like factor 2 [K17845]
  FOXO6 (119235701): forkhead box protein O6 [K17847]
  AGAP2 (119248100): Arf-GAP with GTPase, ANK repeat and PH domain-containing protein 2 [K17848]
  CCNB2 (119238676): G2/mitotic-specific cyclin-B2 [K21770]
  119253287: G2/mitotic-specific cyclin-B2 [K21770]
  CCNB3 (119246152): G2/mitotic-specific cyclin-B3 isoform X1 [K21771]
  SMAD3 (119238777): mothers against decapentaplegic homolog 3 isoform X1 [K23605]
  DEPP1 (119233936): protein DEPP1 [K27679]

This pathway is FoxO signaling pathway - Talpa occidentalis (Iberian mole).
KEGG pathway tod04068
Class: Environmental Information Processing > Signal transduction
